One subsystem of EMBL GEMs Arthrobacter rhombi B Ar 00 02, a genome-scale metabolic model of Arthrobacter rhombi B Ar 00 02: 6 reactions and 6 genes.
The model file names no subsystems; reactions are grouped by the subsystem or pathway that their identifiers have in BiGG, VMH, KEGG or MetaCyc, so a group may be only a fragment of its pathway.

reaction | equation | compartment | EC | gene rule | PMID
Lysine oxygenase | L-Lysine + O2 -> CO2 + H+ + H2O + 5-Aminopentanamide | cytosol | 1.13.12.2 | - | -
APENTAMAH | H2O + 5-Aminopentanamide -> 5-Aminopentanoate + Ammonia | cytosol | 3.5.1.30 | - | -
5-aminopentanoate:2-oxoglutarate aminotransferase | 2-Oxoglutarate + 5-Aminopentanoate <-> L-Glutamate + 5-Oxopentanoate | cytosol | 2.6.1.48 | WP_086999238.1 | -
Glutarate-semialdehyde:NAD+ oxidoreductase | H2O + NAD+ + 5-Oxopentanoate -> 2 H+ + NADH + Glutarate | cytosol | 1.2.1.20 | WP_086995280.1 or WP_086998333.1 or WP_086999240.1 | -
Glutaryl-CoA synthetase | ATP + CoA + Glutarate -> ADP + Phosphate + Glutaryl-CoA | cytosol | 6.2.1.6 | - | -
Glutaryl-CoA dehydrogenase (citosol) | FAD + H+ + Glutaryl-CoA -> Crotonoyl-CoA + CO2 + FADH2 | cytosol | 1.3.99.7 | WP_086995417.1 or WP_087000922.1 | -

Subsystem: Lysine metabolism